A KEGG organism pathway
Organism: Planococcus shenhongbingii (Prokaryotes > Bacteria > Bacilli > Planococcus)
The steps and any description are KEGG's general ones. This genome's genes are matched to them by orthology.
Only part of this genome's gene assignments is listed here.

Reaction sequence 1:
1) Phosphatidate => CDP-diacylglycerol. CTP + Phosphatidate <=> Diphosphate + CDP-diacylglycerol (R01799, EC 2.7.7.41). Catalysed by phosphatidate cytidylyltransferase: QWY16_12730.
2) CDP-diacylglycerol => Phosphatidylserine. CDP-diacylglycerol + L-Serine <=> CMP + Phosphatidylserine (R01800, EC 2.7.8.8). Catalysed by CDP-diacylglycerol---serine O-phosphatidyltransferase: pssA (QWY16_08115).
3) Phosphatidylserine => Phosphatidylethanolamine. Phosphatidylserine <=> Phosphatidylethanolamine + CO2 (R02055, EC 4.1.1.65). Catalysed by phosphatidylserine decarboxylase: QWY16_08120.

Further reactions:
1,2-Diacyl-sn-glycerol => Phosphatidate. ATP + 1,2-Diacyl-sn-glycerol <=> ADP + Phosphatidate (R02240, EC 2.7.1.107). Catalysed by diacylglycerol kinase (ATP): QWY16_05150.
sn-Glycero-3-phosphocholine => sn-Glycerol 3-phosphate + Choline. sn-Glycero-3-phosphocholine + H2O <=> Choline + sn-Glycerol 3-phosphate (R01030, EC 3.1.4.46). Catalysed by glycerophosphoryl diester phosphodiesterase: QWY16_01905, QWY16_02920, QWY16_08640, QWY16_13250, QWY16_15890, QWY16_17365.
sn-Glycerol 3-phosphate <=> Glycerone phosphate. sn-Glycerol 3-phosphate + NAD+ <=> Glycerone phosphate + NADH + H+ (R00842, EC 1.1.1.94). Catalysed by glycerol-3-phosphate dehydrogenase (NAD(P)+): QWY16_12095.
1-Acyl-sn-glycerol 3-phosphate => Phosphatidate. Phosphatidate + CoA <=> 1-Acyl-sn-glycerol 3-phosphate + Acyl-CoA (R02241, EC 2.3.1.51). Catalysed by 1-acyl-sn-glycerol-3-phosphate acyltransferase: QWY16_11560, QWY16_12115.
sn-Glycerol 3-phosphate <=> Glycerone phosphate. sn-Glycerol 3-phosphate + NADP+ <=> Glycerone phosphate + NADPH + H+ (R00844, EC 1.1.1.94). Catalysed by glycerol-3-phosphate dehydrogenase (NAD(P)+): QWY16_12095.
sn-Glycerol 3-phosphate <=> Glycerone phosphate. sn-Glycerol 3-phosphate + FAD <=> Glycerone phosphate + FADH2 (R00848, EC 1.1.5.3). Catalysed by glycerol-3-phosphate dehydrogenase: QWY16_12530.
sn-Glycerol 3-phosphate => CDP-glycerol. CTP + sn-Glycerol 3-phosphate <=> Diphosphate + CDP-glycerol (R00856, EC 2.7.7.39). Catalysed by glycerol-3-phosphate cytidylyltransferase: tagD (QWY16_14575).
sn-Glycerol 3-phosphate => 1-Acyl-sn-glycerol 3-phosphate. Acyl phosphate + sn-Glycerol 3-phosphate <=> 1-Acyl-sn-glycerol 3-phosphate + Orthophosphate (R12241, EC 2.3.1.275). Catalysed by acyl phosphate:glycerol-3-phosphate acyltransferase: plsY (QWY16_08880), QWY16_16105.
sn-Glycero-3-phosphoethanolamine => Ethanolamine + sn-Glycerol 3-phosphate. sn-Glycero-3-phosphoethanolamine + H2O <=> Ethanolamine + sn-Glycerol 3-phosphate (R01470, EC 3.1.4.46). Catalysed by glycerophosphoryl diester phosphodiesterase: QWY16_01905, QWY16_02920, QWY16_08640, QWY16_13250, QWY16_15890, QWY16_17365.
CDP-diacylglycerol => Phosphatidylglycerophosphate. CDP-diacylglycerol + sn-Glycerol 3-phosphate <=> CMP + Phosphatidylglycerophosphate (R01801, EC 2.7.8.5). Catalysed by CDP-diacylglycerol---glycerol-3-phosphate 3-phosphatidyltransferase: pgsA (QWY16_12580).
Phosphatidylglycerophosphate => Phosphatidylglycerol. Phosphatidylglycerophosphate + H2O <=> Phosphatidylglycerol + Orthophosphate (R02029, EC 3.1.3.27). Catalysed by phosphatidylglycerophosphatase: QWY16_08125.
Phosphatidylglycerol => Cardiolipin. 2 Phosphatidylglycerol <=> Cardiolipin + Glycerol (R07390, EC 2.7.8.-). Catalysed by cardiolipin synthase A/B: cls (QWY16_02600), cls (QWY16_09855).

Other genes on the map:
QWY16_06750: alpha\/beta hydrolase [K01048; EC 3.1.1.5]

The pathway described above: Glycerophospholipid metabolism - Planococcus shenhongbingii
KEGG pathway pshe00564
Class: Metabolism > Lipid metabolism

Modules complete in this genome:
Phosphatidylethanolamine (PE) biosynthesis, PA => PS => PE (M00093)
